L-proline degradation into L-glutamate in Paucidesulfovibrio gracilis DSM 16080

Class: Amino-acid degradation. Proteins placed by automatic annotation (unreviewed entries).

Sub-pathway: L-glutamate from L-proline
Step 2 of 2: L-glutamate gamma-semialdehyde dehydrogenase (EC 1.2.1.88). Genes: SAMN02745704_00840 (A0A1T4WD00)
  L-glutamate 5-semialdehyde + NAD(+) + H2O = L-glutamate + NADH + 2 H(+) [RHEA:30235]
